Organism: Triticum urartu
Source: WheataCyc enzyme list, placed on PMN pathways by enzyme name (computationally predicted pathway/genome database)

Steps:
1. (2S)-pinocembrin + a reduced [NADPH-hemoprotein reductase] + dioxygen => 2,5,7-trihydroxyflavanone + an oxidized [NADPH-hemoprotein reductase] + H2O (EC 1.14.14.162)
   no enzyme is linked to this step in the database
2. 2,5,7-trihydroxyflavanone + H+ <=> 1-phenyl-3-(2,4,6-trihydroxyphenyl)propane-1,3-dione (spontaneous)
3. UDP-α-D-glucose + 1-phenyl-3-(2,4,6-trihydroxyphenyl)propane-1,3-dione => 1-phenyl-3-(3-C-glucosyl-2,4,6-trihydroxyphenyl)propane-1,3-dione + UDP + H+ (EC 2.4.1.360)
   enzyme: 1-phenyl-3-(2,4,6-trihydroxyphenyl)propane-1,3-dione 3-C-glucosyltransferase, encoded by TuG1812S0001660600.01, TuG1812G0100003416.01
4. 1-phenyl-3-(3-C-glucosyl-2,4,6-trihydroxyphenyl)propane-1,3-dione => 8-C-glucosyl chrysin + H2O (EC 4.2.1.M14)
   no enzyme is linked to this step in the database
5. 1-phenyl-3-(3-C-glucosyl-2,4,6-trihydroxyphenyl)propane-1,3-dione => H+ + 6-C-glucosyl chrysin + H2O (EC 4.2.1.M14)
   no enzyme is linked to this step in the database
   follows step 3

Genes (2): TuG1812S0001660600.01, TuG1812G0100003416.01

The pathway described above is: pinocembrin C-glucosylation

Identifier: PWY-7189
Synonyms: C-glucosylchrysin biosynthesis
Pathway class: Flavone Biosynthesis
Linked pathways: (2S)-pinocembrin -> pinobanksin biosynthesis
Expected taxonomic range: Viridiplantae
Expected taxonomic range: Viridiplantae
References: PMID 17404902, 1824129, 16651765, 12026171, 11172671, 20647377, 19411659, 16494903

Summary (from the reference record of this pathway):
C-glycosides are widespread in the plant kingdom and have been shown to occur in at least 20 families of angiosperms. Moreover, they have also been found in insects and microbes [PMID 17404902] and are attributed to a broad range of biological activities. They act as antioxidants [PMID 1824129], show antimicrobial activity [PMID 16651765], facilitate mycorrhizal symbioses [PMID 12026171], screen and protect from UV and are valuable agents in preventing lipoprotein oxidation and cancer development [PMID 11172671] in humans. C-glycosideflavonoids represent the largest group of C-glycosides in plants and are especially dominant in cereals such as maize, wheat and rice [PMID 17404902]. The special attachment of the aglycone directly to the C1 of the pyranose ring of a sugar confers high structural stability to the C-glycosides which even withstand acidic treatment. The pathway has been shown to proceed via 2-hydroxyflavanone precursors. This first committed reaction of the pathway is catalyzed by a flavanone 2-hydroxylase which hydoxylates the corresponding flavanones [PMID 20647377]. The C-glycosyltransferase only acts on the open form of the 2-hydroxyflavanones, i.e. dibenzoylmethane tautomers which are subsequently glycosylated in either the 6C or 8C position of the A ring [PMID 19411659]. In vitro experiments showed that upon acidic treatment the 2-hydroxyflavanone glucosides were dehydrated to the corresponding flavones forming a mixture of 6C and 8C-glycosylflavones. However, in planta experiments demonstrated the existence of a C-glycosylflavanone dehydratase which preferentially catalyzed the formation of 6C-glycosylflavones [PMID 19411659]. C-glycosylflavones extracted from rice revealed a pattern of β-D-glucose attached to 6C and β-D-arabinopyranose attached to 8C of the A-ring whereas in wheat the pattern was β-D-glucose in 6C and β-D-xylopyranose in the 8C position [PMID 16494903]. To date the characterized C-glycosyltransferases only act on UDP-α-D-glucose in vitro [PMID 19411659] and the question whether or not one or more C-glycosyltransferases are involved in the pathway remains to be shown. Besides 8C-hexosyl chrysin and 6C-hexosyl chrysin various other C-glycosylflavones in cereals are produced from either (2S)-naringenin (see C-glycosylflavone biosynthesis I) or eriodictyol (see C-glycosylflavone biosynthesis II).
